Lipopolysaccharide biosynthesis in Kluyvera georgiana ATCC 51603

Class: Bacterial outer membrane biogenesis. Proteins placed by automatic annotation (unreviewed entries).

Member: 3-deoxy-manno-octulosonate-8-phosphatase (EC 3.1.3.45). Genes: M989_00618 (A0A1B7K6X9)
  3-deoxy-alpha-D-manno-2-octulosonate-8-phosphate + H2O = 3-deoxy-alpha-D-manno-oct-2-ulosonate + phosphate [RHEA:11500]
Member: 3-deoxy-8-phosphooctulonate synthase (EC 2.5.1.55). Genes: kdsA (M989_02052, A0A1B7K023)
  D-arabinose 5-phosphate + phosphoenolpyruvate + H2O = 3-deoxy-alpha-D-manno-2-octulosonate-8-phosphate + phosphate [RHEA:14053]
Member: UDP-glucuronic acid oxidase (UDP-4-keto-hexauronic acid decarboxylating) (EC 1.1.1.305); UDP-4-amino-4-deoxy-L-arabinose formyltransferase (EC 2.1.2.13). Genes: arnA (M989_00396, A0A1B7K776)
  UDP-alpha-D-glucuronate + NAD(+) = UDP-beta-L-threo-pentopyranos-4-ulose + CO2 + NADH [RHEA:24702]
  UDP-4-amino-4-deoxy-beta-L-arabinose + (6R)-10-formyltetrahydrofolate = UDP-4-deoxy-4-formamido-beta-L-arabinose + (6S)-5,6,7,8-tetrahydrofolate + H(+) [RHEA:24706]
Member: UDP-4-amino-4-deoxy-L-arabinose aminotransferase (EC 2.6.1.87). Genes: arnB (M989_00394, A0A1B7K781)
  UDP-4-amino-4-deoxy-beta-L-arabinose + 2-oxoglutarate = UDP-beta-L-threo-pentopyranos-4-ulose + L-glutamate [RHEA:24710]
Member: undecaprenyl-phosphate 4-deoxy-4-formamido-L-arabinose transferase (EC 2.4.2.53). Genes: arnC (M989_00395, A0A1B7K799)
  UDP-4-deoxy-4-formamido-beta-L-arabinose + di-trans,octa-cis-undecaprenyl phosphate = 4-deoxy-4-formamido-alpha-L-arabinopyranosyl di-trans,octa-cis-undecaprenyl phosphate + UDP [RHEA:27722]
Member: 4-deoxy-4-formamido-L-arabinose-phosphoundecaprenol deformylase (EC 3.5.1.n3). Genes: arnD (M989_00397, A0A1B7K7F2)
  4-deoxy-4-formamido-alpha-L-arabinopyranosyl di-trans,octa-cis-undecaprenyl phosphate + H2O = 4-amino-4-deoxy-alpha-L-arabinopyranosyl di-trans,octa-cis-undecaprenyl phosphate + formate [RHEA:27734]
Member: Kdo2-lipid IVA acyltransferase (EC 2.3.1.241). Genes: lpxL (M989_04463, A0A1B7JBB7)
  an alpha-Kdo-(2->4)-alpha-Kdo-(2->6)-lipid IVA + a fatty acyl-[ACP] = an alpha-Kdo-(2->4)-alpha-Kdo-(2->6)-(acyl)-lipid IVA + holo-[ACP] [RHEA:69396]
Member: acyl-Kdo2-lipid IVA acyltransferase (EC 2.3.1.243). Genes: lpxM (M989_01914, A0A1B7K0X8)
  an alpha-Kdo-(2->4)-alpha-Kdo-(2->6)-(acyl)-lipid IVA + a fatty acyl-[ACP] = an alpha-Kdo-(2->4)-alpha-Kdo-(2->6)-lipid A + holo-[ACP] [RHEA:69400]
Member: Kdo2-lipid IVA palmitoleoyltransferase (EC 2.3.1.242). Genes: lpxP (M989_01932, A0A1B7K0X1)
  an alpha-Kdo-(2->4)-alpha-Kdo-(2->6)-lipid IVA + a fatty acyl-[ACP] = an acyl-alpha-Kdo-(2->4)-alpha-Kdo-(2->6)-lipid IVA + holo-[ACP] [RHEA:74287]
Member: Kdo2-lipid A phosphotransferase (EC 2.7.4.29). Genes: lpxT (M989_01590, A0A1B7K368)
  an alpha-Kdo-(2->4)-alpha-Kdo-(2->6)-lipid A + di-trans,octa-cis-undecaprenyl diphosphate = an alpha-D-Kdo-(2->4)-alpha-D-Kdo-(2->6)-lipid A 1-diphosphate + di-trans,octa-cis-undecaprenyl phosphate [RHEA:74291]
Other members. Genes: arnF (M989_00400, A0A1B7K791), arnE (M989_00399, A0A1B7K7K2)
